# Bacterial secretion system - Kluyvera cryocrescens
KEGG pathway kcy03070
Organism: Kluyvera cryocrescens (Prokaryotes > Bacteria > Enterobacteria > Kluyvera)
The steps and any description are KEGG's general ones. This genome's genes are matched to them by orthology.
Class: Environmental Information Processing > Membrane transport

Genes
- tolC (RIN60_03330): outer membrane channel protein TolC [K12340]
- secD (RIN60_17680): protein translocase subunit SecD [K03072]
- secF (RIN60_17675): protein translocase subunit SecF [K03074]
- secE (RIN60_21480): preprotein translocase subunit SecE [K03073]
- secG (RIN60_02730): preprotein translocase subunit SecG [K03075]
- secY (RIN60_02175): preprotein translocase subunit SecY [K03076]
- yajC (RIN60_17685): preprotein translocase subunit YajC [K03210]
- yidC (RIN60_22780): membrane protein insertase YidC [K03217]
- secA (RIN60_18940): preprotein translocase subunit SecA [K03070; EC 7.4.2.8]
- secM (RIN60_18945): secA translation cis-regulator SecM [K13301]
- ftsY (RIN60_01510): signal recognition particle-docking protein FtsY [K03110]
- secB (RIN60_00895): protein-export chaperone SecB [K03071]
- ffh (RIN60_05525): signal recognition particle protein [K03106; EC 3.6.5.4]
- tatA (RIN60_21605): Sec-independent protein translocase subunit TatA [K03116]
- tatB (RIN60_21600): Sec-independent protein translocase protein TatB [K03117]
- tatC (RIN60_21595): Sec-independent protein translocase subunit TatC [K03118]
- tatA (RIN60_13880): twin-arginine translocase TatA/TatE family subunit [K03425]
- tatE (RIN60_16715): twin-arginine translocase subunit TatE [K03425]
